Organism: Serratia ficaria. Proteins placed by automatic annotation (unreviewed entries).

Sub-pathway: precorrin-2 from uroporphyrinogen III
Step 1 of 1: uroporphyrinogen-III C-methyltransferase (EC 2.1.1.107); precorrin-2 dehydrogenase (EC 1.3.1.76); sirohydrochlorin ferrochelatase (EC 4.99.1.4). Genes: cysG_1 (SAMEA4384070_00845, A0A240AZW9), cysG_3 (SAMEA4384070_04557, A0A240CCY2)
  uroporphyrinogen III + 2 S-adenosyl-L-methionine = precorrin-2 + 2 S-adenosyl-L-homocysteine + H(+) [RHEA:32459]
  precorrin-2 + NAD(+) = sirohydrochlorin + NADH + 2 H(+) [RHEA:15613]
  siroheme + 2 H(+) = sirohydrochlorin + Fe(2+) [RHEA:24360]

Not placed at a step:
Other members. Genes: cysG_2 (SAMEA4384070_02921, A0A240C6I3)

Pathway: siroheme biosynthesis (porphyrin-containing compound metabolism) in Serratia ficaria.
